Pathway: Cyanoamino acid metabolism - Algoriphagus sanaruensis
KEGG pathway alm00460
Organism: Algoriphagus sanaruensis (Prokaryotes > Bacteria > Bacteroidota > Algoriphagus)
Projected from a reference pathway through KEGG orthologs, so not all of it need apply to this organism.
Class: Metabolism > Metabolism of other amino acids

## Reactions
  alpha-Aminopropiononitrile => Alanine. alpha-Aminopropiononitrile + 2 H2O <=> Alanine + Ammonia (R03542, EC 3.5.5.1). Catalysed by nitrilase: AO498_06035.
  gamma-Amino-gamma-cyanobutanoate => Glutamate. gamma-Amino-gamma-cyanobutanoate + 2 H2O <=> Glutamate + Ammonia (R01887, EC 3.5.5.1). Catalysed by nitrilase: AO498_06035.
  L-Asparagine => L-Aspartate. L-Asparagine + H2O <=> L-Aspartate + Ammonia (R00485, EC 3.5.1.1). Catalysed by L-asparaginase: AO498_16045.
  3-Cyano-L-alanine => gamma-Glutamyl-beta-cyanoalanine. 3-Cyano-L-alanine + L-Glutamate <=> gamma-Glutamyl-beta-cyanoalanine + H2O (R03970, EC 2.3.2.2). Catalysed by gamma-glutamyltranspeptidase / glutathione hydrolase: AO498_11250, AO498_11400.
  3-Aminopropiononitrile => gamma-Glutamyl-beta-aminopropiononitrile. 3-Aminopropiononitrile + L-Glutamate <=> gamma-Glutamyl-beta-aminopropiononitrile + H2O (R03971, EC 2.3.2.2). Catalysed by gamma-glutamyltranspeptidase / glutathione hydrolase: AO498_11250, AO498_11400.
  Dhurrin => (S)-4-Hydroxymandelonitrile. Dhurrin + H2O <=> (S)-4-Hydroxymandelonitrile + beta-D-Glucose (R10035, EC 3.2.1.21). Catalysed by beta-glucosidase: AO498_08400, AO498_15615, AO498_15075.
  Glycine <=> L-Serine. 5,10-Methylenetetrahydrofolate + Glycine + H2O <=> Tetrahydrofolate + L-Serine (R00945, EC 2.1.2.1). Catalysed by glycine hydroxymethyltransferase: glyA (AO498_02185).
  Prunasin => Mandelonitrile. Prunasin + H2O <=> Mandelonitrile + D-Glucose (R02558, EC 3.2.1.21). Catalysed by beta-glucosidase: AO498_08400, AO498_15615, AO498_15075.
  Amygdalin => Prunasin. Prunasin + D-Glucose <=> Amygdalin + H2O (R02985, EC 3.2.1.21). Catalysed by beta-glucosidase: AO498_08400, AO498_15615, AO498_15075.
  Lotaustralin => (2R)-2-Hydroxy-2-methylbutanenitrile. Lotaustralin + H2O <=> (2R)-2-Hydroxy-2-methylbutanenitrile + beta-D-Glucose (R10039, EC 3.2.1.21). Catalysed by beta-glucosidase: AO498_08400, AO498_15615, AO498_15075.
  Linamarin => Acetone cyanohydrin. Linamarin + H2O <=> Acetone cyanohydrin + beta-D-Glucose (R10040, EC 3.2.1.21). Catalysed by beta-glucosidase: AO498_08400, AO498_15615, AO498_15075.
